5-phospho-alpha-D-ribose 1-diphosphate biosynthesis in Thermosinus thermophiluss DSM 23256

Class: Metabolic intermediate biosynthesis. Proteins placed by automatic annotation (unreviewed entries).

Sub-pathway: 5-phospho-alpha-D-ribose 1-diphosphate from D-ribose 5-phosphate (route I)
Step 1 of 1: ribose-phosphate diphosphokinase (EC 2.7.6.1). Genes: prs (SAMN05660235_00106, A0A1G7HJW1)
  D-ribose 5-phosphate + ATP = 5-phospho-alpha-D-ribose 1-diphosphate + AMP + H(+) [RHEA:15609]

Not placed at a step:
Member: phosphopentomutase (EC 5.4.2.7). Genes: deoB (SAMN05660235_00955, A0A1G7JK01)
  alpha-D-ribose 1-phosphate = D-ribose 5-phosphate [RHEA:18793]
  2-deoxy-alpha-D-ribose 1-phosphate = 2-deoxy-D-ribose 5-phosphate [RHEA:27658]
